Organism: Rodentibacter trehalosifermentans. Proteins placed by automatic annotation (unreviewed entries).

Sub-pathway: formate from pyruvate
Step 1 of 1: formate C-acetyltransferase (EC 2.3.1.54). Genes: BKK52_01990 (A0A1V3J4U1)
  formate + acetyl-CoA = pyruvate + CoA [RHEA:11844]

Pathway: pyruvate fermentation (fermentation) in Rodentibacter trehalosifermentans.
